DUMP biosynthesis in Elsinoe ampelina

Class: Pyrimidine metabolism. Proteins placed by automatic annotation (unreviewed entries).

Sub-pathway: dUMP from dCTP (dUTP route)
Step 2 of 2: dUTP diphosphatase (EC 3.6.1.23). Genes: BDZ85DRAFT_132970 (A0A6A6G848)
  dUTP + H2O = dUMP + diphosphate + H(+) [RHEA:10248]
